Organism: Burkholderia ambifaria AMMD. Proteins placed by automatic annotation (unreviewed entries).

Sub-pathway: L-serine from 3-phospho-D-glycerate
Step 3 of 3: phosphoserine phosphatase (EC 3.1.3.3). Genes: Bamb_1718 (Q0BEZ9)
  O-phospho-L-serine + H2O = L-serine + phosphate [RHEA:21208]
  O-phospho-D-serine + H2O = D-serine + phosphate [RHEA:24873]

Pathway: L-serine biosynthesis (amino-acid biosynthesis) in Burkholderia ambifaria AMMD.
